Protein modification > phosphorylation > TKL protein kinase superfamily > protein kinase (LRR-XI)
Asparagus officinalis, MapMan bin assignment (PLAZA 5.0)

Identifier: 18.4.1.11
Parent bin: Protein modification > phosphorylation > TKL protein kinase superfamily

Genes assigned to this bin (17):
evm.TU.AsparagusV1_06.1884.V1.1, evm.TU.AsparagusV1_04.322.V1.1, evm.TU.AsparagusV1_03.2387.V1.1, evm.TU.AsparagusV1_01.2735.V1.1, evm.TU.AsparagusV1_03.721.V1.1, evm.TU.AsparagusV1_07.3835.V1.1, evm.TU.AsparagusV1_05.2176.V1.1, evm.TU.AsparagusV1_01.2245.V1.1, evm.TU.AsparagusV1_01.1423.V1.1, evm.TU.AsparagusV1_03.1096.V1.1, evm.TU.AsparagusV1_05.1024.V1.1, evm.TU.AsparagusV1_05.1243.V1.1, evm.TU.AsparagusV1_03.726.V1.1, evm.TU.AsparagusV1_05.2856.V1.1, evm.TU.AsparagusV1_03.715.V1.1, evm.TU.AsparagusV1_01.525.V1.1, evm.TU.AsparagusV1_01.472.V1.1
